EMBL GEMs Streptomyces thermolilacinus SPC6: Cysteine Metabolism
Organism: Streptomyces thermolilacinus SPC6
11 reactions and 17 genes.
The model file names no subsystems; reactions are grouped by the subsystem or pathway that their identifiers have in BiGG, VMH, KEGG or MetaCyc, so a group may be only a fragment of its pathway.

1. Alanyl aminopeptidase (cys-gly) (AMPTASECG), EC 3.4.13.18
   Cys-Gly + H2O -> L-Cysteine + Glycine  (cytosol)
   Genes: WP_023588687.1 or WP_023589035.1

2. Cysteine synthase  Thiosulfate (AHSERL4), EC 2.5.1.47, 2.5.1.49, 4.2.99.8
   O-Acetyl-L-serine + Reduced thioredoxin + Thiosulfate <-> Acetate + L-Cysteine + H+ + Sulfite + Oxidized thioredoxin  (cytosol)

3. Cysteine Desulfhydrase (CYSDS), EC 4.4.1.8
   L-Cysteine + H2O -> Hydrogen sulfide + Ammonium + Pyruvate  (cytosol)
   Genes: WP_079147922.1

4. Cysteine synthase (CYSS), EC 2.5.1.65
   O-Acetyl-L-serine + Hydrogen sulfide -> Acetate + L-Cysteine + H+  (cytosol)
   Genes: WP_023588472.1 or WP_023590593.1 or WP_028963711.1 or WP_028964539.1

5. Sulfate adenyltransferase (SADT2), EC 2.7.7.4
   ATP + GTP + H2O + Sulfate -> Adenosine 5'-phosphosulfate + GDP + Phosphate + Diphosphate  (cytosol)
   Genes: WP_023587040.1 or (WP_023590573.1 and WP_023590574.1)

6. Adenylyl-sulfate kinase (ADSK), EC 2.7.1.25
   Adenosine 5'-phosphosulfate + ATP -> ADP + H+ + 3'-Phosphoadenylyl sulfate  (cytosol)
   Genes: WP_028964181.1 or WP_051203971.1 or (WP_023590573.1 and WP_023590574.1)

7. Phosphoadenylyl-sulfate reductase (thioredoxin) (PAPSR), EC 1.8.4.8
   3'-Phosphoadenylyl sulfate + Reduced thioredoxin -> 2 H+ + Adenosine 3',5'-bisphosphate + Sulfite + Oxidized thioredoxin  (cytosol)
   Genes: WP_023590576.1 or WP_023591093.1 or WP_028963797.1

8. 3',5'-bisphosphate nucleotidase (BPNT), EC 3.1.3.7
   H2O + Adenosine 3',5'-bisphosphate -> AMP + Phosphate  (cytosol)

9. Serine O-acetyltransferase (SERAT), EC 2.3.1.30
   Acetyl-CoA + L-Serine <-> O-Acetyl-L-serine + Coenzyme A  (cytosol)
   Genes: WP_023589266.1

10. O-acetyl-L-serine sulfhydrylase (SLCYSS), EC 2.5.1.47
   O-Acetyl-L-serine + Thiosulfate -> Acetate + S-Sulfo-L-cysteine  (cytosol)
   Genes: WP_023586545.1 or WP_028963711.1

11. S-sulfo-L-cysteine sulfite lyase (SCYSSL)
   2 Reduced glutathione + S-Sulfo-L-cysteine -> L-Cysteine + Oxidized glutathione + H+ + Sulfite  (cytosol)

Genes: WP_028964181.1, WP_051203971.1, WP_023590573.1, WP_023590574.1, WP_023588687.1, WP_023589035.1, WP_079147922.1, WP_023588472.1, WP_023590593.1, WP_028963711.1, WP_028964539.1, WP_023590576.1, WP_023591093.1, WP_028963797.1, WP_023587040.1, WP_023589266.1, WP_023586545.1